Pathway: Toluene degradation - Saccharothrix espanaensis
KEGG pathway sesp00623
Organism: Saccharothrix espanaensis (Prokaryotes > Bacteria > Actinomycetota > Saccharothrix)
Projected from a reference pathway through KEGG orthologs, so not all of it need apply to this organism.
Class: Metabolism > Xenobiotics biodegradation and metabolism

Reactions:
* 3-Chloro-2-methyldienelactone => 3-Chloro-2-methylmaleylacetate. 3-Chloro-2-methyldienelactone + H2O <=> 3-Chloro-2-methylmaleylacetate (R09220, EC 3.1.1.45). Catalysed by carboxymethylenebutenolidase: BN6_01870.
* 2-Chloro-5-methyl-cis-dienelactone => 2-Chloro-5-methylmaleylacetate. 2-Chloro-5-methyl-cis-dienelactone + H2O <=> 2-Chloro-5-methylmaleylacetate (R09222, EC 3.1.1.45). Catalysed by carboxymethylenebutenolidase: BN6_01870.
* 2-Chloro-5-methylmaleylacetate => 5-Methylmaleylacetate. 2-Chloro-5-methylmaleylacetate + NADH + H+ <=> 5-Methylmaleylacetate + NAD+ + Hydrochloric acid (R09223, EC 1.3.1.32). Catalysed by maleylacetate reductase: BN6_46840.
* 5-Methylmaleylacetate => 2-Methyl-3-oxoadipate. 5-Methylmaleylacetate + NADH + H+ <=> 2-Methyl-3-oxoadipate + NAD+ (R09224, EC 1.3.1.32). Catalysed by maleylacetate reductase: BN6_46840.
